External stimuli response > light > UV-A/blue light > phototropin-mediated photoperception
Erigeron canadensis, MapMan bin assignment (PLAZA 5.0)

Identifier: 26.1.2.2
Parent bin: External stimuli response > light > UV-A/blue light
Child terms with annotated genes: External stimuli response > light > UV-A/blue light > phototropin-mediated photoperception > phototropin photoreceptor (2); External stimuli response > light > UV-A/blue light > phototropin-mediated photoperception > regulator kinase (BLUS) (1); External stimuli response > light > UV-A/blue light > phototropin-mediated photoperception > phototropin signalling factor (PKS) (5); External stimuli response > light > UV-A/blue light > phototropin-mediated photoperception > phototropin signalling factor (RPT2) (2)

External stimuli response > light > UV-A/blue light > phototropin-mediated photoperception > phototropin photoreceptor (2):
ECA246G5312, ECA248G2220

External stimuli response > light > UV-A/blue light > phototropin-mediated photoperception > regulator kinase (BLUS) (1):
ECA233G1609

External stimuli response > light > UV-A/blue light > phototropin-mediated photoperception > phototropin signalling factor (PKS) (5):
- ECA232G0660
- ECA233G3156
- ECA233G4149
- ECA234G4854
- ECA246G5276

External stimuli response > light > UV-A/blue light > phototropin-mediated photoperception > phototropin signalling factor (RPT2) (2):
ECA236G3414, ECA247G0676
